Organism: Capsicum annuum
Source: MapMan bin assignment (PLAZA 5.0)

Genes assigned to this bin (3):
- CAN.G411.6
- CAN.G681.53
- CAN.G411.5

MapMan bin: Lipid metabolism > lipid droplet-associated activities > associated factor (OBAP)
Identifier: 5.9.7
Parent bin: Lipid metabolism > lipid droplet-associated activities
